DNA replication in Lachnoclostridium phytofermentans ISDg

Class: Genetic information processing. Proteins placed by automatic annotation (unreviewed entries).

Member: ribonucleoside-diphosphate reductase (EC 1.17.4.1). Genes: Cphy_3222 (A9KRT2), Cphy_3223 (A9KRT3)
  a 2'-deoxyribonucleoside 5'-diphosphate + [thioredoxin]-disulfide + H2O = a ribonucleoside 5'-diphosphate + [thioredoxin]-dithiol [RHEA:23252]
